# Carbohydrate metabolism > starch metabolism > degradation > maltose metabolism > cytosolic alpha-glucan phosphorylase

Organism: Ceratophyllum demersum
Source: MapMan bin assignment (PLAZA 5.0)

Genes assigned to this bin (2):
- CDE07G2046
- CDE09G1189

Identifier: 3.2.3.5.2
Parent bin: Carbohydrate metabolism > starch metabolism > degradation > maltose metabolism
